L-fucose degradation in Paenibacillus aquistagni

Class: Carbohydrate degradation. Proteins placed by automatic annotation (unreviewed entries).

Sub-pathway: L-lactaldehyde and glycerone phosphate from L-fucose
Step 1 of 3: L-fucose isomerase (EC 5.3.1.25). Genes: fucI (SAMN06295960_2596, A0A1X7KRC1)
  L-fucose = L-fuculose [RHEA:17233]
